N-acetylmuramate degradation in Enemella dayhoffiae

Class: Amino-sugar metabolism. Proteins placed by automatic annotation (unreviewed entries).

Member: N-acetylmuramic acid 6-phosphate etherase (EC 4.2.1.126). Genes: murQ (CGZ93_14975, A0A255GYK1)
  N-acetyl-D-muramate 6-phosphate + H2O = N-acetyl-D-glucosamine 6-phosphate + (R)-lactate [RHEA:26410]
